L-leucine biosynthesis in Dolichospermum compactum NIES-806

Class: Amino-acid biosynthesis. Proteins placed by automatic annotation (unreviewed entries).

Sub-pathway: L-leucine from 3-methyl-2-oxobutanoate
Step 1 of 4: 2-isopropylmalate synthase (EC 2.3.3.13). Genes: leuA (NIES806_15140, A0A1Z4V1D2)
  3-methyl-2-oxobutanoate + acetyl-CoA + H2O = (2S)-2-isopropylmalate + CoA + H(+) [RHEA:21524]
Step 2 of 4: 3-isopropylmalate dehydratase (EC 4.2.1.33). Genes: NIES806_37870 (A0A1Z4V7P8), leuC (NIES806_37880, A0A1Z4V805)
  (2R,3S)-3-isopropylmalate = (2S)-2-isopropylmalate [RHEA:32287]
Step 3 of 4: 3-isopropylmalate dehydrogenase (EC 1.1.1.85). Genes: leuB (NIES806_36010, A0A1Z4V7G9), NIES806_37160 (A0A1Z4V7X9)
  (2R,3S)-3-isopropylmalate + NAD(+) = 4-methyl-2-oxopentanoate + CO2 + NADH [RHEA:32271]
